Degradation of flavonoids - Aeromonas dhakensis
KEGG pathway adh00946
Organism: Aeromonas dhakensis (Prokaryotes > Bacteria > other Gammaproteobacteria > Aeromonas)
Projected from a reference pathway through KEGG orthologs, so not all of it need apply to this organism.
Class: Metabolism > Biosynthesis of other secondary metabolites

Reactions:
Daidzin => Daidzein. Daidzin + H2O <=> Daidzein + beta-D-Glucose (R13051, EC 3.2.1.21). Catalysed by beta-glucosidase: CK627_12380.
Genistin => Genistein. Genistin + H2O <=> Genistein + beta-D-Glucose (R13052, EC 3.2.1.21). Catalysed by beta-glucosidase: CK627_12380.
Isoquercitrin => Quercetin. Isoquercitrin + H2O <=> Quercetin + beta-D-Glucose (R13065, EC 3.2.1.21). Catalysed by beta-glucosidase: CK627_12380.
Naringenin 7-O-beta-D-glucoside => Naringenin. Naringenin 7-O-beta-D-glucoside + H2O <=> Naringenin + beta-D-Glucose (R13081, EC 3.2.1.21). Catalysed by beta-glucosidase: CK627_12380.
